Heme biosynthesis in Acetomicrobium mobile DSM 13181

Genome GCF_000266925.1 (Synergistota); 2 of 14 orthologous groups present.

- GlnS, Glutamyl-tRNA synthetase (COG0008; EC 6.1.1.17): ANAMO_RS04080 (WP_014806698.1, 467 aa), ANAMO_RS07115 (WP_014807274.1, 436 aa)
- HemN, Coproporphyrinogen III oxidase, SAM-dependent (COG0635; EC 1.3.98.3): ANAMO_RS05035 (WP_245529609.1, 391 aa)
Not found in this genome: HemA (COG0373), HemL (COG0001), HemB (COG0113), HemC (COG0181), HemD (COG1587), HemE (COG0407), HemF (COG0408), FldA (COG0716), HemY (COG1232), HemJ (COG1981), HemH (COG0276), CysG2 (COG1648)
